# Cytoskeleton in muscle cells - Candidozyma auris
KEGG pathway caur04820
Organism: Candidozyma auris (Eukaryotes > Fungi > Ascomycetes > Pichiomycetes)
Genes are placed on KEGG's reference pathway by orthology. The organism may not use every step.
Class: Cellular Processes > Cell motility

Genes:
* CJI96_0000048: hypothetical_protein [K01539; EC 7.2.2.13]
* CJI96_0001182: myosin 1 [K10352]
* CJI96_0005267: hypothetical_protein [K10364]
* CJI96_0002876: F-actin-capping protein subunit beta [K10365]
* CJI96_0001000: enolase_2 [K01689; EC 4.2.1.11]
* CJI96_0005312: AMP_deaminase [K01490; EC 3.5.4.6]
